Protein translocation > nucleus > nucleocytoplasmic transport > nuclear pore complex (NPC) > inner ring > scaffold nucleoporin (NUP188)
Medicago truncatula, MapMan bin assignment (PLAZA 5.0)

Identifier: 23.5.1.1.2.2
Parent bin: Protein translocation > nucleus > nucleocytoplasmic transport > nuclear pore complex (NPC) > inner ring

Genes assigned to this bin (1):
- Medtr4g075330
